A KEGG organism pathway
Organism: Callithrix jacchus (white-tufted-ear marmoset) (Eukaryotes > Animals > Mammals > Primates)
Derived from the reference map by orthology, which does not show that the pathway is active here.

Interactions and regulation (reference wiring, genes placed by orthology):
* 2-5A activates OAS1/OAS3/OAS2 and RNASEL.
* RIGI activates MAVS.
* MAVS indirectly activates IKBKB/IKBKG.
* MAVS binds TRAF3.
* TRAF3 indirectly activates the complex of TBK1 + IKBKE.
* The complex of TBK1 + IKBKE activates IRF3/IRF7 by phosphorylation.
* IRF3/IRF7 induces expression of IFNB1 group (IFNB1, LOC100387372, LOC100390201, 100390925 [IFNA], LOC100406098, LOC100406466, 100413432 [IFNA], LOC100414516, LOC103793369, 103793373 [IFNA], LOC128928158, LOC128932203), IFNG, TNF and CXCL10.
* IKBKB/IKBKG phosphorylates NFKBIA.
* NFKB1/RELA dissociates from NFKBIA.
* NFKB1/RELA induces expression of TNF and CXCL10.
* EIF2AK2 activates IFIT1B/100406756 [IFIT1] and EIF2S1.
* EIF2AK2 activates IKBKB/IKBKG by phosphorylation.
* IFIT1B/100406756 [IFIT1] inhibits EIF3E/100389031 [EIF3E].
* TLR3 activates TICAM1.
* TICAM1 activates TRAF3 and the complex of TRAF6 + RIPK1.
* IFNB1 group activates the complex of IFNAR1 + IFNAR2.
* The complex of IFNAR1 + IFNAR2 binds JAK1/TYK2.
* JAK1/TYK2 activates STAT1/STAT2 by phosphorylation.
* STAT1/STAT2 binds IRF9.
* IRF9 induces expression of OAS1/OAS3/OAS2, EIF2AK2, IFIT1B/100406756 [IFIT1], IRF7, MX1/MX2 and RSAD2.
* SOCS3 inhibits STAT1/STAT2.
* EGF activates EGFR.
* EGFR binds GRB2.
* GRB2 binds SOS2/SOS1.
* SOS2/SOS1 activates HRAS group (HRAS, KRAS, NRAS, 108591807 [NRAS]).
* HRAS group activates BRAF/RAF1/ARAF.
* BRAF/RAF1/ARAF activates MAP2K1/MAP2K2.
* MAP2K1/MAP2K2 activates MAPK1/MAPK3 by phosphorylation.
* PIK3R1 group (PIK3R1, PIK3R2, PIK3R3, PIK3CB, PIK3CD, PIK3CA) activates Phosphatidylinositol-3,4,5-trisphosphate.
* Phosphatidylinositol-3,4,5-trisphosphate activates AKT2/AKT3/AKT1 by phosphorylation.
* AKT2/AKT3/AKT1 inhibits GSK3B, BAD and CDKN1A by phosphorylation.
* GSK3B inhibits CTNNB1.
* PPP2R1B group (PPP2R1B, PPP2R1A, PPP2R2D, PPP2R2C, PPP2R2A, PPP2R2B, PPP2CB, PPP2CA) indirectly inhibits STAT1/STAT2.
* PIAS1 inhibits STAT1/STAT2.
* YWHAQ group (YWHAQ, YWHAB, YWHAZ, YWHAE, YWHAH, YWHAG, 100408751 [YWHAB_Q_Z], 118143745 [YWHAB_Q_Z], 100390011 [YWHAE]) inhibits BRAF/RAF1/ARAF.
* TNF activates TNFRSF1A.
* TNFRSF1A binds TRADD.
* TRADD activates TRAF2 and FADD.
* TRAF2 indirectly activates IKBKB/IKBKG.
* IKBKB/IKBKG activates NFKBIA.
* FADD activates CASP8.
* CASP8 activates BID and CASP3.
* BID activates BAX and BAK1.
* BAK1 activates CYCS group (CYCS, 100406761 [CYC], 100413276 [CYC], 108588095 [CYC], 108591932 [CYC], 108591937 [CYC], 108592162 [CYC], 108593648 [CYC], 108593819 [CYC], 108593835 [CYC]).
* CYCS group activates CASP9.
* CASP9 activates CASP3.
* BAX activates CYCS group.
* TP53 induces expression of CDKN1A.
* CDKN1A inhibits CDK2/CDK4/CDK6.
* CDK2/CDK4/CDK6 activates RB1.
* RB1 dissociates from E2F1/E2F2/E2F3.
* PSME3 activates the complex of RXRA + NR1H3.
* The complex of RXRA + NR1H3 induces expression of CCND1/100399312 [CCND1], CDK4 and MYC.
* The complex of RXRA + PPARA induces expression of CCND1/100399312 [CCND1], CDK4 and MYC.
* FASLG activates FAS.
* FAS activates FADD.
* CFLAR inhibits CASP8.
* APAF1 binds CASP9.

Genes:
* PIK3CB (100391655): phosphatidylinositol 4,5-bisphosphate 3-kinase catalytic subunit beta isoform isoform X2 [K00922; EC 2.7.1.153]
* PIK3CD (100398849): phosphatidylinositol 4,5-bisphosphate 3-kinase catalytic subunit delta isoform isoform X1 [K00922; EC 2.7.1.153]
* PIK3CA (100403494): phosphatidylinositol 4,5-bisphosphate 3-kinase catalytic subunit alpha isoform [K00922; EC 2.7.1.153]
* RNASEL (100405212): 2-5A-dependent ribonuclease isoform X1 [K01165]
* APAF1 (100403825): apoptotic protease-activating factor 1 isoform X1 [K02084]
* CDK4 (100408304): cyclin-dependent kinase 4 [K02089; EC 2.7.11.22]
* CDK6 (100385604): cyclin-dependent kinase 6 isoform X1 [K02091; EC 2.7.11.22]
* CTNNB1 (100395047): catenin beta-1 isoform X1 [K02105]
* BAD (100412880): bcl2-associated agonist of cell death isoform X2 [K02158]
* BAX (100391322): apoptosis regulator BAX isoform X1 [K02159]
* CASP3 (100387570): caspase-3 isoform X2 [K02187; EC 3.4.22.56]
* CDK2 (100398703): cyclin-dependent kinase 2 [K02206; EC 2.7.11.22]
* FADD (100410616): FAS-associated death domain protein [K02373]
* NFKB1 (100415321): nuclear factor NF-kappa-B p105 subunit isoform X1 [K02580]
* PIK3R1 (100392639): phosphatidylinositol 3-kinase regulatory subunit alpha isoform X2 [K02649]
* PIK3R2 (100406689): phosphatidylinositol 3-kinase regulatory subunit beta [K02649]
* PIK3R3 (100414659): phosphatidylinositol 3-kinase regulatory subunit gamma isoform X2 [K02649]
* HRAS (100406017): GTPase HRas [K02833]
* RIPK1 (100415562): receptor-interacting serine/threonine-protein kinase 1 isoform X1 [K02861; EC 2.7.11.1]
* GSK3B (100387683): glycogen synthase kinase-3 beta isoform X1 [K03083; EC 2.7.11.26]
* SOS2 (100410124): son of sevenless homolog 2 isoform X1 [K03099]
* SOS1 (100414931): son of sevenless homolog 1 isoform X1 [K03099]
* TNF (100397484): tumor necrosis factor [K03156]
* TNFRSF1A (100397418): tumor necrosis factor receptor superfamily member 1A isoform X1 [K03158]
* TRADD (100401347): tumor necrosis factor receptor type 1-associated DEATH domain protein isoform X3 [K03171]
* TRAF2 (100404226): TNF receptor-associated factor 2 [K03173; EC 2.3.2.27]
* TRAF3 (100387401): TNF receptor-associated factor 3 isoform X1 [K03174]
* TRAF6 (100395364): TNF receptor-associated factor 6 isoform X2 [K03175; EC 2.3.2.27]
* EIF2S1 (100399114): eukaryotic translation initiation factor 2 subunit 1 [K03237]
* 100389031: translation initiation factor 3 subunit E [K03250]
* EIF3E (100413143): translation initiation factor 3 subunit E [K03250]
* PPP2R1B (100408674): serine/threonine-protein phosphatase 2A 65 kDa regulatory subunit A beta isoform isoform X3 [K03456]
* PPP2R1A (100413664): serine/threonine-protein phosphatase 2A 65 kDa regulatory subunit A alpha isoform [K03456]
* PPP2R2D (100385385): serine/threonine-protein phosphatase 2A 55 kDa regulatory subunit B delta isoform isoform X1 [K04354]
* PPP2R2C (100386371): protein phosphatase 2, regulatory subunit B, gamma isoform X3 [K04354]
* PPP2R2A (100407485): serine/threonine-protein phosphatase 2A 55 kDa regulatory subunit B alpha isoform isoform X3 [K04354]
* PPP2R2B (100407627): serine/threonine-protein phosphatase 2A 55 kDa regulatory subunit B beta isoform isoform X6 [K04354]
* EGF (100388651): pro-epidermal growth factor isoform X1 [K04357]
* EGFR (100412158): epidermal growth factor receptor isoform X1 [K04361; EC 2.7.10.1]
* GRB2 (100395682): growth factor receptor-bound protein 2 [K04364]
* BRAF (100403091): serine/threonine-protein kinase B-raf isoform X2 [K04365; EC 2.7.11.1]
* RAF1 (100415300): RAF proto-oncogene serine/threonine-protein kinase isoform X1 [K04366; EC 2.7.11.1]
* MAP2K1 (100387394): dual specificity mitogen-activated protein kinase kinase 1 isoform X1 [K04368; EC 2.7.12.2]
* MAP2K2 (100393991): dual specificity mitogen-activated protein kinase kinase 2 [K04369; EC 2.7.12.2]
* MAPK1 (100400700): mitogen-activated protein kinase 1 [K04371; EC 2.7.11.24]
* MAPK3 (100404815): mitogen-activated protein kinase 3 [K04371; EC 2.7.11.24]
* MYC (100407754): myc proto-oncogene protein [K04377]
* PPP2CB (100395261): serine/threonine-protein phosphatase 2A catalytic subunit beta isoform [K04382; EC 3.1.3.16]
* PPP2CA (100398536): serine/threonine-protein phosphatase 2A catalytic subunit alpha isoform [K04382; EC 3.1.3.16]
* FASLG (100404850): tumor necrosis factor ligand superfamily member 6 [K04389]
* FAS (100397803): tumor necrosis factor receptor superfamily member 6 precursor [K04390]
* CASP8 (100395220): caspase-8 isoform X1 [K04398; EC 3.4.22.61]
* CASP9 (100409028): caspase-9 isoform X3 [K04399; EC 3.4.22.62]
* TP53 (100415710): cellular tumor antigen p53 isoform X1 [K04451]
* AKT2 (100388080): RAC-beta serine/threonine-protein kinase isoform X1 [K04456; EC 2.7.11.1]
* AKT3 (100399039): RAC-gamma serine/threonine-protein kinase isoform X6 [K04456; EC 2.7.11.1]
* AKT1 (100404447): RAC-alpha serine/threonine-protein kinase isoform X1 [K04456; EC 2.7.11.1]
* 100399312: G1/S-specific cyclin-D1-like [K04503]
* CCND1 (103796419): G1/S-specific cyclin-D1 [K04503]
* IFNG (100388952): interferon gamma precursor [K04687]
* STAT3 (100389282): signal transducer and activator of transcription 3 isoform X1 [K04692]
* IRF9 (100408433): interferon regulatory factor 9 [K04693]
* SOCS3 (100398838): suppressor of cytokine signaling 3 [K04696]
* PIAS1 (100399947): protein inhibitor of activated STAT 1 [K04706; EC 2.3.2.-]
* CFLAR (100393782): CASP8 and FADD-like apoptosis regulator isoform X1 [K04724]
* BID (100403496): BH3-interacting domain death agonist isoform X2 [K04726]
* NFKBIA (100402266): NF-kappa-B inhibitor alpha [K04734]
* RELA (100388493): transcription factor p65 isoform X1 [K04735]
* IFNAR1 (100410306): interferon alpha/beta receptor 1 isoform X1 [K05130]
* IFNAR2 (128928024): interferon alpha/beta receptor 2 isoform X2 [K05131]
* TLR3 (100409573): toll-like receptor 3 isoform X2 [K05401]
* TBK1 (100399701): serine/threonine-protein kinase TBK1 isoform X6 [K05410; EC 2.7.11.10]
* IRF3 (100414132): interferon regulatory factor 3 isoform X4 [K05411]
* LOC100387372 (100387372): interferon alpha-5-like [K05414]
* LOC100390201 (100390201): interferon alpha-5-like [K05414]
* 100390925: interferon alpha-14-like [K05414]
* LOC100406098 (100406098): interferon alpha-5-like [K05414]
* LOC100406466 (100406466): interferon alpha-14 [K05414]
* 100413432: interferon alpha-5-like [K05414]
* LOC100414516 (100414516): interferon alpha-1/13-like [K05414]
* LOC103793369 (103793369): interferon alpha-5-like [K05414]
* 103793373: interferon alpha-5-like [K05414]
* LOC128928158 (128928158): interferon alpha-14-like [K05414]
* LOC128932203 (128932203): interferon alpha-5-like [K05414]
* IFNB1 (100388391): interferon beta [K05415]
* TICAM1 (100405343): TIR domain-containing adapter molecule 1 [K05842]
* CLDN17 (100386509): claudin-17 [K06087]
* CLDN8 (100386868): claudin-8 [K06087]
* CLDN14 (100387231): claudin-14 isoform X2 [K06087]
* CLDN1 (100388993): claudin-1 [K06087]
* CLDN15 (100389731): claudin-15 [K06087]
* CLDN16 (100390083): claudin-16 isoform X1 [K06087]
* LOC100390461 (100390461): claudin-22 [K06087]
* CLDN12 (100391361): claudin-12 [K06087]
* CLDN20 (100392045): claudin-20 [K06087]
* CLDN10 (100392848): claudin-10 isoform X1 [K06087]
* CLDN18 (100394565): claudin-18 isoform X2 [K06087]
* CLDN7 (100396888): claudin-7 [K06087]
* CLDN3 (100398652): claudin-3 [K06087]
* CLDN11 (100399156): claudin-11 [K06087]
* CLDN23 (100401675): claudin-23 [K06087]
* CLDN25 (100401911): LOW QUALITY PROTEIN: putative claudin-25 [K06087]
* CLDN19 (100402018): claudin-19 isoform X1 [K06087]
* CLDN2 (100405359): claudin-2 [K06087]
* CLDN5 (100410516): claudin-5 [K06087]
* CLDN9 (100412997): claudin-9 [K06087]
* CLDN6 (100413356): claudin-6 [K06087]
* CLDN24 (100415316): putative claudin-24 [K06087]
* CLDN4 (128930080): claudin-4 [K06087]
* OCLN (100386012): occludin [K06088]
* CD81 (100391984): CD81 antigen [K06508]
* RB1 (100397928): retinoblastoma-associated protein isoform X1 [K06618]
* E2F3 (100390235): transcription factor E2F3 isoform X4 [K06620]
* CDKN1A (100894215): cyclin-dependent kinase inhibitor 1 [K06625]
* 100390011: uncharacterized protein LOC100390011 [K06630]
* YWHAE (100400280): 14-3-3 protein epsilon isoform X1 [K06630]
* PSME3 (100414271): proteasome activator complex subunit 3 isoform X1 [K06698]
* IKBKB (100393096): inhibitor of nuclear factor kappa-B kinase subunit beta isoform X2 [K07209; EC 2.7.11.10]
* IKBKG (100390258): NF-kappa-B essential modulator isoform X1 [K07210]
* IKBKE (100392518): inhibitor of nuclear factor kappa-B kinase subunit epsilon isoform X1 [K07211; EC 2.7.11.10]
* PPARA (100415661): peroxisome proliferator-activated receptor alpha [K07294]
* KRAS (118144179): GTPase KRas isoform X2 [K07827]
* NRAS (100414782): GTPase NRas isoform X2 [K07828]
* 108591807: GTPase NRas-like [K07828]
* RXRA (100407498): retinoic acid receptor RXR-alpha isoform X1 [K08524]
* NR1H3 (100388967): oxysterols receptor LXR-alpha isoform X2 [K08536]
* CYCS (100401718): cytochrome c [K08738]
* 100406761: cytochrome c [K08738]
* 100413276: cytochrome c [K08738]
* 108588095: cytochrome c [K08738]
* 108591932: cytochrome c [K08738]
* 108591937: cytochrome c [K08738]
* 108592162: cytochrome c [K08738]
* 108593648: cytochrome c [K08738]
* 108593819: cytochrome c [K08738]
* 108593835: cytochrome c [K08738]
* ARAF (100387961): serine/threonine-protein kinase A-Raf isoform X1 [K08845; EC 2.7.11.1]
* E2F2 (100414776): transcription factor E2F2 [K09389]
* IRF7 (100405036): interferon regulatory factor 7 isoform X1 [K09447]
* JAK1 (100385835): tyrosine-protein kinase JAK1 isoform X1 [K11217; EC 2.7.10.2]
* TYK2 (100405583): non-receptor tyrosine-protein kinase TYK2 isoform X1 [K11219; EC 2.7.10.2]
* STAT1 (100401630): signal transducer and activator of transcription 1-alpha/beta [K11220]
* STAT2 (100393190): signal transducer and activator of transcription 2 isoform X1 [K11221]
* LDLR (100385319): low-density lipoprotein receptor [K12473]
* RIGI (100408692): antiviral innate immune response receptor RIG-I [K12646; EC 5.6.2.6]
* MAVS (100410549): mitochondrial antiviral-signaling protein isoform X1 [K12648]
* CXCL10 (100894965): C-X-C motif chemokine 10 [K12671]
* SCARB1 (100389325): scavenger receptor class B member 1 isoform X1 [K13885]
* BAK1 (100387945): bcl-2 homologous antagonist/killer [K14021]
* OAS1 (100385368): 2'-5'-oligoadenylate synthase 1 isoform X1 [K14216; EC 2.7.7.84]
* OAS3 (100392459): 2'-5'-oligoadenylate synthase 3 isoform X1 [K14216; EC 2.7.7.84]
* OAS2 (103795420): 2'-5'-oligoadenylate synthase 2 isoform X2 [K14216; EC 2.7.7.84]
* IFIT1B (100406389): interferon-induced protein with tetratricopeptide repeats 1 [K14217]
* 100406756: interferon-induced protein with tetratricopeptide repeats 1 [K14217]
* MX1 (100405704): interferon-induced GTP-binding protein Mx1 isoform X1 [K14754]
* MX2 (100407168): interferon-induced GTP-binding protein Mx2 [K14754]
* RSAD2 (100410147): radical S-adenosyl methionine domain-containing protein 2 [K15045]
* EIF2AK2 (100399251): interferon-induced, double-stranded RNA-activated protein kinase isoform X1 [K16195; EC 2.7.11.1]
* YWHAQ (100405784): 14-3-3 protein theta [K16197]
* YWHAB (100405841): 14-3-3 protein beta/alpha [K16197]
* 100408751: 14-3-3 protein theta-like [K16197]
* YWHAZ (100411134): 14-3-3 protein zeta/delta [K16197]
* 118143745: 14-3-3 protein zeta/delta-like [K16197]
* YWHAH (100402417): 14-3-3 protein eta [K16198]
* YWHAG (100408839): 14-3-3 protein gamma [K16198]
* E2F1 (100414261): transcription factor E2F1 [K17454]

This pathway is Hepatitis C - Callithrix jacchus (white-tufted-ear marmoset).
KEGG pathway cjc05160
Class: Human Diseases > Infectious disease: viral
